Organism: Portunus trituberculatus. Proteins placed by automatic annotation (unreviewed entries).

Sub-pathway: UMP from uridine
Step 1 of 1: uridine/cytidine kinase (EC 2.7.1.48). Genes: UCKL1 (E2C01_010172, A0A5B7D7U0)
  uridine + ATP = UMP + ADP + H(+) [RHEA:16825]
  cytidine + ATP = CMP + ADP + H(+) [RHEA:24674]
Step 1 of 1: uridine/cytidine kinase (EC 2.7.1.48). Genes: uck2a (E2C01_029779, A0A5B7EVG8)
  cytidine + ATP = CMP + ADP + H(+) [RHEA:24674]
  uridine + ATP = UMP + ADP + H(+) [RHEA:16825]

Pathway: UMP biosynthesis via salvage pathway (pyrimidine metabolism) in Portunus trituberculatus.
